RNA biosynthesis > RNA polymerase II-dependent transcription > transcription co-activation > MEDIATOR complex > middle module > component MED31
Zea mays, MapMan bin assignment (MapMan store resource 537)

Identifier: 15.3.4.4.2.6
Parent bin: RNA biosynthesis > RNA polymerase II-dependent transcription > transcription co-activation > MEDIATOR complex > middle module

Genes assigned to this bin (1):
- LOC100193504 (Mediator of RNA polymerase II transcription subunit 31)
